MapMan bin: Cytoskeleton organisation > actin and tubulin folding > Prefoldin co-chaperone complex > component PFD1
Species: Beta vulgaris subsp. vulgaris
Database: MapMan bin assignment (MapMan store resource 534)
Identifier: 20.3.2.1
Parent bin: Cytoskeleton organisation > actin and tubulin folding > Prefoldin co-chaperone complex

Genes assigned to this bin (1):
- bv2_035980_ewkf
